Organism: Parasutterella excrementihominis YIT 11859. Proteins placed by automatic annotation (unreviewed entries).

Sub-pathway: IMP from 5-formamido-1-(5-phospho-D-ribosyl)imidazole-4-carboxamide
Step 1 of 1: IMP cyclohydrolase (EC 3.5.4.10); phosphoribosylaminoimidazolecarboxamide formyltransferase (EC 2.1.2.3). Genes: purH (HMPREF9439_02533, F3QNJ8)
  IMP + H2O = 5-formamido-1-(5-phospho-D-ribosyl)imidazole-4-carboxamide [RHEA:18445]
  (6R)-10-formyltetrahydrofolate + 5-amino-1-(5-phospho-beta-D-ribosyl)imidazole-4-carboxamide = 5-formamido-1-(5-phospho-D-ribosyl)imidazole-4-carboxamide + (6S)-5,6,7,8-tetrahydrofolate [RHEA:22192]

Sub-pathway: N(1)-(5-phospho-D-ribosyl)glycinamide from 5-phospho-alpha-D-ribose 1-diphosphate
Step 1 of 2: amidophosphoribosyltransferase (EC 2.4.2.14). Genes: purF (HMPREF9439_02226, F3QMP7)
  5-phospho-beta-D-ribosylamine + L-glutamate + diphosphate = 5-phospho-alpha-D-ribose 1-diphosphate + L-glutamine + H2O [RHEA:14905]
Step 2 of 2: phosphoribosylamine--glycine ligase (EC 6.3.4.13). Genes: purD (HMPREF9439_00622, F3QI75)
  5-phospho-beta-D-ribosylamine + glycine + ATP = N(1)-(5-phospho-beta-D-ribosyl)glycinamide + ADP + phosphate + H(+) [RHEA:17453]

Sub-pathway: N(2)-formyl-N(1)-(5-phospho-D-ribosyl)glycinamide from N(1)-(5-phospho-D-ribosyl)glycinamide (10-formyl THF route)
Step 1 of 1: phosphoribosylglycinamide formyltransferase 1 (EC 2.1.2.2). Genes: purN (HMPREF9439_02271, F3QMU2)
  N(1)-(5-phospho-beta-D-ribosyl)glycinamide + (6R)-10-formyltetrahydrofolate = N(2)-formyl-N(1)-(5-phospho-beta-D-ribosyl)glycinamide + (6S)-5,6,7,8-tetrahydrofolate + H(+) [RHEA:15053]

Sub-pathway: 5-amino-1-(5-phospho-D-ribosyl)imidazole from N(2)-formyl-N(1)-(5-phospho-D-ribosyl)glycinamide
Step 1 of 2: phosphoribosylformylglycinamidine synthase (EC 6.3.5.3). Genes: purL (HMPREF9439_02567, F3QNN1)
  N(2)-formyl-N(1)-(5-phospho-beta-D-ribosyl)glycinamide + L-glutamine + ATP + H2O = 2-formamido-N(1)-(5-O-phospho-beta-D-ribosyl)acetamidine + L-glutamate + ADP + phosphate + H(+) [RHEA:17129]
Step 2 of 2: phosphoribosylformylglycinamidine cyclo-ligase (EC 6.3.3.1). Genes: purM (HMPREF9439_00697, F3QIF0)
  2-formamido-N(1)-(5-O-phospho-beta-D-ribosyl)acetamidine + ATP = 5-amino-1-(5-phospho-beta-D-ribosyl)imidazole + ADP + phosphate + H(+) [RHEA:23032]

Sub-pathway: 5-amino-1-(5-phospho-D-ribosyl)imidazole-4-carboxylate from 5-amino-1-(5-phospho-D-ribosyl)imidazole (N5-CAIR route)
Step 1 of 2: 5-(carboxyamino)imidazole ribonucleotide synthase (EC 6.3.4.18). Genes: purK (HMPREF9439_00450, F3QHQ3)
  5-amino-1-(5-phospho-beta-D-ribosyl)imidazole + hydrogencarbonate + ATP = 5-carboxyamino-1-(5-phospho-D-ribosyl)imidazole + ADP + phosphate + 2 H(+) [RHEA:19317]
Step 2 of 2: 5-(carboxyamino)imidazole ribonucleotide mutase (EC 5.4.99.18). Genes: purE (HMPREF9439_00451, F3QHQ4)
  5-carboxyamino-1-(5-phospho-D-ribosyl)imidazole + H(+) = 5-amino-1-(5-phospho-D-ribosyl)imidazole-4-carboxylate [RHEA:13193]

Sub-pathway: 5-amino-1-(5-phospho-D-ribosyl)imidazole-4-carboxamide from 5-amino-1-(5-phospho-D-ribosyl)imidazole-4-carboxylate
Step 1 of 2: phosphoribosylaminoimidazolesuccinocarboxamide synthase (EC 6.3.2.6). Genes: purC (HMPREF9439_00452, F3QHQ5)
  5-amino-1-(5-phospho-D-ribosyl)imidazole-4-carboxylate + L-aspartate + ATP = (2S)-2-[5-amino-1-(5-phospho-beta-D-ribosyl)imidazole-4-carboxamido]succinate + ADP + phosphate + 2 H(+) [RHEA:22628]
Step 2 of 2: adenylosuccinate lyase (EC 4.3.2.2). Genes: HMPREF9439_00441 (F3QHP4)
  N(6)-(1,2-dicarboxyethyl)-AMP = fumarate + AMP [RHEA:16853]
  (2S)-2-[5-amino-1-(5-phospho-beta-D-ribosyl)imidazole-4-carboxamido]succinate = 5-amino-1-(5-phospho-beta-D-ribosyl)imidazole-4-carboxamide + fumarate [RHEA:23920]

Not placed at a step:
Other members. Genes: HMPREF9439_00951 (F3QJ51)

Pathway: IMP biosynthesis via de novo pathway (purine metabolism) in Parasutterella excrementihominis YIT 11859.
